Organism: Streptomyces luteoverticillatus. Proteins placed by automatic annotation (unreviewed entries).

Sub-pathway: NH(3) and pyruvate from L-alanine
Step 1 of 1: alanine dehydrogenase (EC 1.4.1.1). Genes: ald (EKH77_06835, A0A3Q9G420)
  L-alanine + NAD(+) + H2O = pyruvate + NH4(+) + NADH + H(+) [RHEA:18405]

Pathway: L-alanine degradation via dehydrogenase pathway (amino-acid degradation) in Streptomyces luteoverticillatus.
